Pathway: Phenazine biosynthesis - Thermobispora bispora
KEGG pathway tbi00405
Organism: Thermobispora bispora (Prokaryotes > Bacteria > Actinomycetota > Thermobispora)
Genes are placed on KEGG's reference pathway by orthology. The organism may not use every step.
Class: Metabolism > Biosynthesis of other secondary metabolites

## Reactions
(5S,6S)-6-Amino-5-hydroxycyclohexa-1,3-diene-1-carboxylate <=> (1R,6S)-6-Amino-5-oxocyclohex-2-ene-1-carboxylate (R09707, EC 5.3.3.17). Catalysed by trans-2,3-dihydro-3-hydroxyanthranilate isomerase: Tbis_2951.
